Pathway: T cell receptor signaling pathway - Ornithorhynchus anatinus (platypus)
KEGG pathway oaa04660
Organism: Ornithorhynchus anatinus (platypus) (Eukaryotes > Animals > Mammals > Monotremata)
Projected from a reference pathway through KEGG orthologs, so not all of it need apply to this organism.
Class: Organismal Systems > Immune system

Activation of T lymphocytes is a key event for an efficient response of the immune system. It requires the involvement of the T-cell receptor (TCR) as well as costimulatory molecules such as CD28. Engagement of these receptors through the interaction with a foreign antigen associated with major histocompatibility complex molecules and CD28 counter-receptors B7.1/B7.2, respectively, results in a series of signaling cascades. These cascades comprise an array of protein-tyrosine kinases, phosphatases, GTP-binding proteins and adaptor proteins that regulate generic and specialised functions, leading to T-cell proliferation, cytokine production and differentiation into effector cells.

Interactions and regulation (reference wiring, genes placed by orthology)
* Key: -> activation, -| inhibition, => induced expression, =| repressed expression, --- binding, -+- dissociation, ..> indirect effect, -/- lost interaction, ... state change.
* PTPRC -> LCK; FYN (dephosphorylation)
* FYN -> LCK; ZAP70 (phosphorylation)
* LCK -> ZAP70 (phosphorylation)
* ZAP70 --- CD247; DLG1
* ZAP70 -> MAPK13/MAPK12/MAPK11; LCP2 (phosphorylation)
* CD247 --- FYN (phosphorylation)
* DLG1 --- MAPK13/MAPK12/MAPK11
* MAPK13/MAPK12/MAPK11 -> NFATC2 group (NFATC2, NFAT5, NFATC1, NFATC3, 100093569 [NFATC1]) (indirect effect)
* NFATC2 group => IL10; 100080275 [IFNG]; 100681142 [CSF2]; TNF
* 100680829 [CD8B] --- LCK
* CBLB -| LCK; FYN (ubiquitination)
* CBLB -| ZAP70 (ubiquitination)
* GRAP2 --- LCP2
* NCK1/NCK2/100088492 [NCK1] --- LCP2
* NCK1/NCK2/100088492 [NCK1] -> PAK1 group (PAK1, PAK2, PAK5, PAK6) (phosphorylation)
* GRB2 -> SOS2/SOS1
* ITK/TEC --- LCP2
* ITK/TEC -> VAV3/VAV2/VAV1; PLCG1 (phosphorylation)
* VAV3/VAV2/VAV1 --- LCP2
* VAV3/VAV2/VAV1 -> CDC42/RHOA/100079193 [RHOA]
* PLCG1 --- LCP2
* PLCG1 -> D-myo-Inositol 1,4,5-trisphosphate
* Calcium cation -> PPP3CC group (PPP3CC, PPP3CA, PPP3CB, CHP1, PPP3R1, 100080461 [PPP3C], 100084594 [PPP3C])
* PPP3CC group -> NFATC2 group (dephosphorylation)
* KRAS ..> FOS
* KRAS -> RAF1
* RAF1 -> MAP2K1/MAP2K2 (phosphorylation)
* MAP2K1/MAP2K2 -> MAPK1 (phosphorylation)
* MAPK1 -> FOS (phosphorylation)
* FOS => IL10; 100080275 [IFNG]; 100681142 [CSF2]; TNF
* PTPN6 --- CTLA4
* PTPN6 -| ZAP70; CD247; PIK3CB group (PIK3CB, PIK3CA, PIK3CG, PIK3R5, PIK3R2, PIK3R3, 100084726 [PIK3R1_2_3]) (dephosphorylation)
* PIK3CB group is linked to AKT3/AKT1 via Phosphatidylinositol-3,4,5-trisphosphate
* AKT3/AKT1 -| GSK3B (phosphorylation)
* AKT3/AKT1 -> MAP3K8 (phosphorylation)
* MAP3K8 -> MAP3K14 (phosphorylation)
* MAP3K14 -> the complex of IKBKB + IKBKG + CHUK (phosphorylation)
* GSK3B -| NFATC2 group (phosphorylation)
* BCL10 --- MAP3K7
* MAP3K7 -> IKBKB (phosphorylation)
* IKBKB phosphorylates NFKBIA/NFKBIE
* NFKBIA/NFKBIE -+- NFKB1/RELA/100081469 [NFKB1]
* NFKB1/RELA/100081469 [NFKB1] => IL10; 100080275 [IFNG]; 100681142 [CSF2]; TNF
* the complex of MALT1 + BCL10 + CARD11 -> IKBKG (ubiquitination)
* 100092162 [ICOS] -> CD40LG; PIK3CB group
* CD28 -> GRB2; PIK3CB group

Genes
* 100078139: T-cell receptor beta chain T17T-22-like [K10785]
* 100681399: T-cell receptor beta chain T17T-22-like [K10785]
* CD3G (100090795): T-cell surface glycoprotein CD3 gamma chain-like [K06452]
* CD247 (100082718): uncharacterized LOC100082718 [K06453]
* 100680829: uncharacterized LOC100680829 [K06459]
* PTPRC (100074271): protein tyrosine phosphatase, receptor type, C [K06478; EC 3.1.3.48]
* LCK (100078190): tyrosine-protein kinase Lck-like [K05856; EC 2.7.10.2]
* FYN (100073798): tyrosine-protein kinase Fyn-like [K05703; EC 2.7.10.2]
* ZAP70 (100084852): zeta-chain (TCR) associated protein kinase 70kDa [K07360; EC 2.7.10.2]
* LCP2 (100077740): lymphocyte cytosolic protein 2 (SH2 domain containing leukocyte protein of 76kDa) [K07361]
* ITK (100075949): IL2-inducible T-cell kinase [K07363; EC 2.7.10.2]
* TEC (100084998): tec protein tyrosine kinase [K07364; EC 2.7.10.2]
* NCK1 (100079992): cytoplasmic protein NCK1-like [K07365]
* 100088492: cytoplasmic protein NCK2-like [K07365]
* NCK2 (100077602): cytoplasmic protein NCK2-like [K07365, K19862]
* VAV3 (100075831): guanine nucleotide exchange factor VAV3-like [K05730]
* VAV2 (100073433): vav 2 guanine nucleotide exchange factor [K05730]
* VAV1 (100085604): proto-oncogene vav-like [K05730]
* GRAP2 (100076146): GRB2-related adapter protein 2-like [K07366]
* GRB2 (100075806): growth factor receptor-bound protein 2-B-like [K04364]
* PAK1 (100086384): serine/threonine-protein kinase PAK 1-like [K04409; EC 2.7.11.1]
* PAK2 (100075896): p21 protein (Cdc42/Rac)-activated kinase 2 [K04410; EC 2.7.11.1]
* PAK6 (100084781): serine/threonine-protein kinase PAK 6-like [K05735; EC 2.7.11.1]
* PAK5 (100084350): serine/threonine-protein kinase PAK 7-like [K05736; EC 2.7.11.1]
* RHOA (100073519): transforming protein RhoA-like [K04513]
* 100079193: transforming protein RhoA-like [K04513]
* CDC42 (100086186): cell division control protein 42 homolog [K04393]
* DLG1 (100082103): discs, large homolog 1 (Drosophila) [K12076]
* MAPK13 (100078507): mitogen-activated protein kinase 13-like [K04441; EC 2.7.11.24]
* MAPK12 (100093026): mitogen-activated protein kinase 12-like [K04441; EC 2.7.11.24]
* MAPK11 (100091330): mitogen-activated protein kinase 11-like [K04441; EC 2.7.11.24]
* PLCG1 (100078757): 1-phosphatidylinositol-4 [K01116; EC 3.1.4.11]
* PPP3CC (100087467): protein phosphatase 3, catalytic subunit, gamma isozyme [K04348; EC 3.1.3.16]
* 100080461: calcineurin subunit A-like [K04348; EC 3.1.3.16]
* 100084594: calcineurin subunit A-like [K04348; EC 3.1.3.16]
* PPP3CA (100083890): protein phosphatase 3, catalytic subunit, alpha isozyme [K04348; EC 3.1.3.16]
* PPP3CB (100073776): protein phosphatase 3, catalytic subunit, beta isozyme [K04348; EC 3.1.3.16]
* CHP1 (100091649): calcium-binding protein p22-like [K06268]
* PPP3R1 (100083665): calcineurin subunit B type 1-like [K06268]
* NFAT5 (100079055): nuclear factor of activated T-cells 5, tonicity-responsive [K04446]
* NFATC2 (100077893): nuclear factor of activated T-cells, cytoplasmic, calcineurin-dependent 2 [K04446, K17332]
* NFATC1 (100078396): nuclear factor of activated T-cells [K04446]
* NFATC3 (100073470): nuclear factor of activated T-cells, cytoplasmic, calcineurin-dependent 3 [K04446, K17333]
* 100093569: nuclear factor of activated T-cells [K04446]
* SOS2 (100084645): son of sevenless homolog 2 (Drosophila) [K03099]
* SOS1 (100078989): son of sevenless homolog 1 (Drosophila) [K03099]
* KRAS (100085430): GTPase KRas-like [K07827]
* RAF1 (100089456): RAF proto-oncogene serine/threonine-protein kinase-like [K04366; EC 2.7.11.1]
* MAP2K1 (100080362): dual specificity mitogen-activated protein kinase kinase 1-like [K04368; EC 2.7.12.2]
* MAP2K2 (100087942): dual specificity mitogen-activated protein kinase kinase 2-like [K04369; EC 2.7.12.2]
* MAPK1 (100085480): mitogen-activated protein kinase 1-like [K04371; EC 2.7.11.24]
* FOS (100075021): proto-oncogene c-Fos-like [K04379]
* CARD11 (100082496): caspase recruitment domain family, member 11 [K07367]
* BCL10 (100085426): B-cell lymphoma/leukemia 10-like [K07368]
* MALT1 (100080034): mucosa-associated lymphoid tissue lymphoma translocation protein 1-like [K07369; EC 3.4.22.-]
* MAP3K7 (100076229): mitogen-activated protein kinase kinase kinase 7 [K04427; EC 2.7.11.25]
* CHUK (100082351): conserved helix-loop-helix ubiquitous kinase [K04467; EC 2.7.11.10]
* IKBKB (100078925): inhibitor of kappa light polypeptide gene enhancer in B-cells, kinase beta [K07209; EC 2.7.11.10]
* IKBKG (100073613): NF-kappa-B essential modulator-like [K07210]
* NFKB1 (100083819): nuclear factor NF-kappa-B p105 subunit-like [K02580]
* 100081469: nuclear factor NF-kappa-B p105 subunit-like [K02580]
* RELA (100074633): transcription factor p65-like [K04735]
* NFKBIA (100090081): NF-kappa-B inhibitor alpha-like [K04734]
* NFKBIE (100083673): NF-kappa-B inhibitor epsilon-like [K05872]
* CD28 (100082570): T-cell-specific surface glycoprotein CD28-like [K06470]
* 100092162: uncharacterized LOC100092162 [K06713]
* CD40LG (100083615): CD40 ligand-like [K03161]
* PIK3R5 (100084050): phosphoinositide 3-kinase regulatory subunit 5-like [K02649]
* PIK3R2 (100080187): phosphoinositide-3-kinase, regulatory subunit 2 (beta) [K02649]
* 100084726: phosphatidylinositol 3-kinase regulatory subunit alpha-like [K02649]
* PIK3R3 (100082075): phosphatidylinositol 3-kinase regulatory subunit gamma-like [K02649]
* PIK3CB (100086270): phosphatidylinositol-4,5-bisphosphate 3-kinase, catalytic subunit beta [K00922; EC 2.7.1.153]
* PIK3CA (100073788): phosphatidylinositol-4 [K00922; EC 2.7.1.153]
* PIK3CG (100078046): phosphatidylinositol-4 [K00922; EC 2.7.1.153]
* PDK1 (100084173): pyruvate dehydrogenase kinase, isozyme 1 [K12077; EC 2.7.11.2]
* AKT3 (100083320): RAC-gamma serine/threonine-protein kinase-like [K04456; EC 2.7.11.1]
* AKT1 (100081473): RAC-alpha serine/threonine-protein kinase-like [K04456; EC 2.7.11.1]
* MAP3K8 (100076215): mitogen-activated protein kinase kinase kinase 8 [K04415; EC 2.7.11.25]
* MAP3K14 (100085554): mitogen-activated protein kinase kinase kinase 14-like [K04466; EC 2.7.11.25]
* GSK3B (100092089): glycogen synthase kinase-3 beta-like [K03083; EC 2.7.11.26]
* CTLA4 (100084430): cytotoxic T-lymphocyte protein 4-like [K06538]
* PTPN6 (100089663): protein tyrosine phosphatase, non-receptor type 6 [K05697; EC 3.1.3.48]
* CBL (100091424): E3 ubiquitin-protein ligase CBL-like [K04707; EC 2.3.2.27]
* CBLB (100089052): Cbl proto-oncogene, E3 ubiquitin protein ligase B [K22517; EC 2.3.2.27]
* IL10 (100077352): uncharacterized LOC100077352 [K05443]
* 100080275: uncharacterized LOC100080275 [K04687]
* 100681142: uncharacterized LOC100681142 [K05427]
* TNF (100085643): tumor necrosis factor-like [K03156]

Compounds on the reference map, across all species
Calcium cation; Diacylglycerol; D-myo-Inositol 1,4,5-trisphosphate; Phosphatidylinositol-3,4,5-trisphosphate

Related pathways
* MAPK signaling pathway; Calcium signaling pathway; NF-kappa B signaling pathway; Ubiquitin mediated proteolysis; PI3K-Akt signaling pathway; Cell adhesion molecules; Regulation of actin cytoskeleton
